MapMan bin: RNA biosynthesis > transcriptional regulation > B3  transcription factor superfamily > transcription factor (ARF)
Species: Chara braunii
Database: MapMan bin assignment (PLAZA 5.0)
Identifier: 15.5.5.1
Parent bin: RNA biosynthesis > transcriptional regulation > B3  transcription factor superfamily

Genes assigned to this bin (1):
- CBR_g17664
